One subsystem of EMBL GEMs Meiothermus rufus DSM 22234, a genome-scale metabolic model of Meiothermus rufus DSM 22234: 15 reactions and 10 genes.
The model file names no subsystems; reactions are grouped by the subsystem or pathway that their identifiers have in BiGG, VMH, KEGG or MetaCyc, so a group may be only a fragment of its pathway.

- Acetyl-CoA + L-Homoserine <-> CoA + O Acetyl L homoserine in the cytosol. Homoserine O trans acetylase (EC 2.3.1.31), encoded by WP_027881994.1.
- Hydrogen sulfide + O Acetyl L homoserine -> Acetate + H+ + L-Homocysteine in the cytosol. O acetylhomoserine  thiol  lyase (EC 2.5.1.49), encoded by WP_027881995.1 or WP_027883292.1.
- S-Adenosyl-L-homocysteine + H2O <-> Adenosine + L-Homocysteine in the cytosol. Adenosylhomocysteinase (EC 3.3.1.1), no gene assigned.
- 5-Methyltetrahydrofolate + L-Homocysteine -> H+ + L-Methionine + 5,6,7,8-Tetrahydrofolate in the cytosol. Methionine synthase (EC 2.1.1.13), encoded by WP_027882293.1 or WP_027882591.1.
- ATP + H2O + L-Methionine -> S-Adenosyl-L-methionine + Phosphate + Diphosphate in the cytosol. Methionine adenosyltransferase (EC 2.5.1.6), encoded by WP_027881539.1.
- S-Adenosyl-L-methionine + Cytosine <-> S-Adenosyl-L-homocysteine + H+ + 5-Methylcytosine in the cytosol. Cytosine 5 methyltransferase (EC 2.1.1.37), no gene assigned.
- S-Adenosyl-L-homocysteine + H2O -> Adenine + S-Ribosyl-L-homocysteine in the cytosol. S-adenosylhomocysteine nucleosidase (EC 3.2.2.9), encoded by WP_027883136.1.
- S-Ribosyl-L-homocysteine -> 4,5-dihydroxy-2,3-pentanedione + L-Homocysteine in the cytosol. S-ribosylhomocysteine cleavage enzyme (EC 4.4.1.21), encoded by WP_027883135.1.
- 4,5-dihydroxy-2,3-pentanedione -> (2R,4S)-2-methyl-2,4-dihydroxydihydrofuran-3-one in the cytosol. 4,5-dihydroxy-2,3-pentanedione cyclization (spontaneous), spontaneous (no gene).
- H2O + (2R,4S)-2-methyl-2,4-dihydroxydihydrofuran-3-one -> (2R,4S)-2-methyl-2,3,3,4-tetrahydroxytetrahydrofuran in the cytosol. (2R,4S)-2-methyl-2,3,3,4-tetrahydroxytetrahydrofuran synthesis (spontaneous), spontaneous (no gene).
- Hydrogen peroxide + L-Methionine -> H2O + L-Methionine Sulfoxide in the cytosol. Methionine oxidation (spontaneous), spontaneous (no gene).
- L-Methionine Sulfoxide + Reduced thioredoxin -> H2O + L-Methionine + Oxidized thioredoxin in the cytosol. L-methionine-S-oxide reductase (EC 1.8.4.14), encoded by WP_027881176.1.
- L-Homoserine + Succinyl-CoA -> CoA + O-Succinyl-L-homoserine in the cytosol. Homoserine O-succinyltransferase (EC 2.3.1.46), no gene assigned.
- L-Cysteine + O-Succinyl-L-homoserine -> L-Cystathionine + H+ + Succinate in the cytosol. O-succinylhomoserine lyase (L-cysteine) (EC 2.5.1.48), encoded by WP_027881995.1.
- L-Cystathionine + H2O -> L-Homocysteine + Ammonium + Pyruvate in the cytosol. Cystathionine b-lyase (EC 4.4.1.8), encoded by WP_027881995.1 or WP_027882244.1.

Genes: WP_027883136.1, WP_027881995.1, WP_027883292.1, WP_027882244.1, WP_027881994.1, WP_027881539.1, WP_027882293.1, WP_027882591.1, WP_027881176.1, WP_027883135.1

Subsystem: Methionine Metabolism